A KEGG organism pathway
Organism: Glycocaulis alkaliphilus (Prokaryotes > Bacteria > Alphaproteobacteria > Glycocaulis)
Projected from a reference pathway through KEGG orthologs, so not all of it need apply to this organism.
Only part of this genome's gene assignments is listed here.

Reactions
- Homogentisate => 4-Maleylacetoacetate. Homogentisate + Oxygen <=> 4-Maleylacetoacetate (R02519, EC 1.13.11.5). Catalysed by homogentisate 1,2-dioxygenase: X907_2512.
- 4-Maleylacetoacetate <=> 4-Fumarylacetoacetate (R03181, EC 5.2.1.2). Catalysed by maleylacetoacetate isomerase: X907_1919.
- 4-Fumarylacetoacetate => Fumarate + Acetoacetate. Acetoacetate + Fumarate <=> 4-Fumarylacetoacetate + H2O (R01364, EC 3.7.1.2). Catalysed by fumarylacetoacetate (FAA) hydrolase: X907_2508.
- Acrylamide => Acrylic acid. Acrylic acid + Ammonia <=> Acrylamide + H2O (R05551, EC 3.5.1.4). Catalysed by amidase: X907_1516.
- 2-Phenylacetamide => Phenylacetic acid. 2-Phenylacetamide + H2O <=> Phenylacetic acid + Ammonia (R02540, EC 3.5.1.4). Catalysed by amidase: X907_1516.

This pathway is Styrene degradation - Glycocaulis alkaliphilus.
KEGG pathway gak00643
Class: Metabolism > Xenobiotics biodegradation and metabolism
